EMBL GEMs Desulfotomaculum putei DSM 12395: Histidine metabolism
Organism: Desulfotomaculum putei DSM 12395
9 reactions and 11 genes.
The model file names no subsystems; reactions are grouped by the subsystem or pathway that their identifiers have in BiGG, VMH, KEGG or MetaCyc, so a group may be only a fragment of its pathway.

- 1-(5-Phosphoribosyl)-5-[(5-phosphoribosylamino)methylideneamino]imidazole-4-carboxamide ⇌ 5-[(5-phospho-1-deoxyribulos-1-ylamino)methylideneamino]-1-(5-phosphoribosyl)imidazole-4-carboxamide in the cytosol. 1-(5-phosphoribosyl)-5-[(5-phosphoribosylamino)methylideneamino)imidazole-4-carboxamide isomerase (EC 5.3.1.16), encoded by WP_073238937.1.
- L-Glutamine + 5-[(5-phospho-1-deoxyribulos-1-ylamino)methylideneamino]-1-(5-phosphoribosyl)imidazole-4-carboxamide → 5-Amino-1-(5-Phospho-D-ribosyl)imidazole-4-carboxamide + D-erythro-1-(Imidazol-4-yl)glycerol 3-phosphate + L-Glutamate + H+ in the cytosol. Imidazole-glycerol-3-phosphate synthase (EC 4.1.3.-), encoded by WP_073238934.1 and WP_073238940.1.
- D-erythro-1-(Imidazol-4-yl)glycerol 3-phosphate → H2O + 3-(Imidazol-4-yl)-2-oxopropyl phosphate in the cytosol. Imidazoleglycerol-phosphate dehydratase (EC 4.2.1.19), encoded by WP_073238943.1.
- L-Glutamate + 3-(Imidazol-4-yl)-2-oxopropyl phosphate → 2-Oxoglutarate + L-Histidinol phosphate in the cytosol. Histidinol-phosphate transaminase (EC 2.6.1.9), encoded by WP_073238946.1.
- H2O + L-Histidinol phosphate → L-Histidinol + Phosphate in the cytosol. Histidinol-phosphatase (EC 3.1.3.15), encoded by WP_073239801.1.
- H2O + L-Histidinol + 2 NAD+ → 3 H+ + L-Histidine + 2 NADH in the cytosol. Histidinol dehydrogenase (EC 1.1.1.23), encoded by WP_073238949.1.
- ATP + Alpha-D-Ribose 5-phosphate ⇌ AMP + H+ + 5-Phospho-alpha-D-ribose 1-diphosphate in the cytosol. Phosphoribosylpyrophosphate synthetase (EC 2.7.6.1), encoded by WP_073239130.1.
- ATP + 5-Phospho-alpha-D-ribose 1-diphosphate → Diphosphate + 1-(5-Phosphoribosyl)-ATP in the cytosol. ATP phosphoribosyltransferase (EC 2.4.2.17), encoded by WP_073238952.1.
- H2O + 1-(5-Phosphoribosyl)-ATP → H+ + Diphosphate + 1-(5-Phosphoribosyl)-AMP in the cytosol. Phosphoribosyl-ATP pyrophosphatase (EC 3.6.1.31), encoded by WP_073238932.1 or WP_084127638.1.